# Protein biosynthesis > ribosome biogenesis > large ribosomal subunit (LSU) > LSU proteome > component *(eL22)

Organism: Solanum tuberosum
Source: MapMan bin assignment (Mercator4 v7, UniTato)

Genes assigned to this bin (3):
- Soltu.DM.09G023520
- Soltu.DM.01G039550
- Soltu.DM.09G023530

Identifier: 17.1.2.1.24
Parent bin: Protein biosynthesis > ribosome biogenesis > large ribosomal subunit (LSU) > LSU proteome
